One subsystem of EMBL GEMs Bradyrhizobium lablabi GAS522, a genome-scale metabolic model of Bradyrhizobium lablabi GAS522: 5 reactions and 4 genes.
The model file names no subsystems; reactions are grouped by the subsystem or pathway that their identifiers have in BiGG, VMH, KEGG or MetaCyc, so a group may be only a fragment of its pathway.

1. Acetyl CoA C acyltransferase  decanoyl CoA, EC 2.3.1.16
   Acetyl-CoA + Decanoyl CoA ⇌ 3-Oxododecanoyl-CoA + CoA  (cytosol)
   Genes: WP_074819865.1

2. Acetyl CoA C acyltransferase  dodecanoyl CoA
   Acetyl-CoA + Dodecanoyl CoA n C120CoA ⇌ 3-Oxotetradecanoyl-CoA + CoA  (cytosol)
   Genes: WP_074819865.1

3. Acyl CoA dehydrogenase  2 methylbutnoyl CoA, EC 1.3.99.2
   O2 + 2 2-Methylbutanoyl-CoA → 2 H2O + 2 Trans-2-Methylbut-2-enoyl-CoA  (cytosol)
   Genes: WP_074820026.1 or WP_074828297.1

4. Acyl CoA dehydrogenase  decanoyl CoA, EC 1.1.1, 1.3.99.3
   NAD+ + Decanoyl CoA ⇌ Trans-Dec-2-enoyl-CoA + H+ + NADH  (cytosol)
   Genes: WP_074827541.1

5. Acyl CoA dehydrogenase  dodecanoyl CoA
   NAD+ + Dodecanoyl CoA n C120CoA ⇌ H+ + NADH + Trans Dodec 2 enoyl CoA  (cytosol)
   Genes: WP_074827541.1

Subsystem: Lipids